Novobiocin biosynthesis in Methanocaldococcus sp. (strain FS406-22)
Subsystem of Path2Models BMID000000140865, a genome-scale metabolic model of Methanocaldococcus sp. (strain FS406-22). It holds 2 reactions and 5 genes.
The model assigns no subsystems; reactions are grouped by the KEGG pathway of their KEGG reaction, so a group may be only a fragment of its pathway. Arrows are two-way because the pipeline did not curate directions.

- 2-oxoglutarate + L-tyrosine zwitterion <=> 3-(4-hydroxyphenyl)pyruvate + L-glutamate in the intracellular. L-tyrosine:2-oxoglutarate aminotransferase (EC 2.6.1.1, 2.6.1.5, 2.6.1.57, 2.6.1.9), encoded by MFS40622_RS00345 [MFS40622_0068] or MFS40622_RS07540 [MFS40622_1497] or hisC [MFS40622_1207]. KEGG R00734.
- prephenate + NAD(+) <=> NADH(2-) + CO(2) + 3-(4-hydroxyphenyl)pyruvate in the intracellular. Prephenate:NAD+ oxidoreductase(decarboxylating) (EC 1.3.1.12, 1.3.1.43, 1.3.1.52), encoded by MFS40622_RS08010 [MFS40622_1593] or MetaCyc_GI4H_1633_MONOMER. KEGG R01728.

Genes: MFS40622_RS00345, MFS40622_RS07540, hisC, MFS40622_RS08010, MetaCyc_GI4H_1633_MONOMER